Pyridoxine 5'-phosphate biosynthesis in Spirosoma taeanense

Class: Cofactor biosynthesis. Proteins placed by automatic annotation (unreviewed entries).

Sub-pathway: pyridoxine 5'-phosphate from D-erythrose 4-phosphate
Step 5 of 5: pyridoxine 5'-phosphate synthase (EC 2.6.99.2). Genes: pdxJ (HNV11_20515, A0A6M5YF11)
  3-amino-2-oxopropyl phosphate + 1-deoxy-D-xylulose 5-phosphate = pyridoxine 5'-phosphate + phosphate + 2 H2O + H(+) [RHEA:15265]
